Heparan sulfate biosynthesis in Nematostella vectensis

Class: Glycan metabolism. Proteins placed by automatic annotation (unreviewed entries).

Member: protein xylosyltransferase (EC 2.4.2.26). Genes: NEMVEDRAFT_v1g118618 (A7SHI4)
  L-seryl-[protein] + UDP-alpha-D-xylose = 3-O-(beta-D-xylosyl)-L-seryl-[protein] + UDP + H(+) [RHEA:50192]
Other members. Genes: NEMVEDRAFT_v1g247365 (A7STS7)
